# Basal transcription factors - Spodoptera litura (tobacco cutworm)
KEGG pathway sliu03022
Organism: Spodoptera litura (tobacco cutworm) (Eukaryotes > Animals > Insects > Lepidoptera)
Derived from the reference map by orthology, which does not show that the pathway is active here.
Class: Genetic Information Processing > Transcription

Genes:
  TfIIA-L (111358946): transcription initiation factor IIA subunit 1 [K03122]
  TfIIA-S (111350188): transcription initiation factor IIA subunit 2 [K03123]
  TfIIB (111352490): transcription initiation factor IIB [K03124]
  111348574: TATA-box-binding protein-like [K03120]
  111352539: TATA box-binding protein-like protein 1 isoform X1 [K03120]
  Tbp (111361901): TATA-box-binding protein [K03120]
  Taf1 (111359398): transcription initiation factor TFIID subunit 1 isoform X1 [K03125; EC 2.3.1.48, 2.7.11.1]
  Taf2 (111351863): transcription initiation factor TFIID subunit 2 [K03128]
  111363044: transcription initiation factor TFIID subunit 7 [K03132]
  Taf8 (111363410): transcription initiation factor TFIID subunit 8 [K14649]
  Taf3 (111348749): transcription initiation factor TFIID subunit 3 [K14650]
  111362006: transcription initiation factor TFIID subunit 10-like [K03134]
  wda (111356117): TAF5-like RNA polymerase II p300/CBP-associated factor-associated factor 65 kDa subunit 5L isoform X1 [K03130]
  Taf5 (111361767): transcription initiation factor TFIID subunit 5 [K03130]
  Taf4 (111360631): transcription initiation factor TFIID subunit 4 isoform X1 [K03129]
  Taf12 (111362056): transcription initiation factor TFIID subunit 12 [K03126]
  111354174: transcription initiation factor TFIID subunit 6 isoform X1 [K03131]
  Taf9 (111353866): transcription initiation factor TFIID subunit 9 [K03133]
  Taf11 (111354173): transcription initiation factor TFIID subunit 11 [K03135]
  Taf13 (111355761): transcription initiation factor TFIID subunit 13 isoform X1 [K03127]
  TfIIEalpha (111349133): general transcription factor IIE subunit 1 [K03136]
  TfIIEbeta (111348289): transcription initiation factor IIE subunit beta [K03137]
  TfIIFalpha (111355408): general transcription factor IIF subunit 1 [K03138]
  TfIIFbeta (111352229): general transcription factor IIF subunit 2 [K03139; EC 5.6.2.-]
  Tfb1 (111348822): general transcription factor IIH subunit 1 [K03141]
  Ssl1 (111347747): general transcription factor IIH subunit 2 [K03142]
  Tfb4 (111357158): general transcription factor IIH subunit 3 [K03143]
  mrn (111348444): general transcription factor IIH subunit 4 [K03144]
  hay (111358754): DNA excision repair protein haywire [K10843; EC 5.6.2.4]
  Xpd (111355316): TFIIH basal transcription factor complex helicase XPD subunit [K10844; EC 5.6.2.3]
  Tfb5 (111353971): general transcription factor IIH subunit 5 [K10845]
  Cdk7 (111355105): cyclin-dependent kinase 7 [K02202; EC 2.7.11.22, 2.7.11.23]
  Mat1 (111364614): CDK-activating kinase assembly factor MAT1 [K10842]
  CycH (111348984): cyclin-H [K06634]
